MapMan bin: protein > synthesis > ribosomal protein > eukaryotic > 60S subunit > L36
Species: Chlamydomonas reinhardtii
Database: MapMan bin assignment (MapMan 3, JGI v5.5)
Identifier: 29.2.1.2.2.36
Parent bin: protein > synthesis > ribosomal protein > eukaryotic > 60S subunit

Genes assigned to this bin (1):
- CHLRE_12g484050v5 (uncharacterized protein)
